Organism: Piscibacillus halophilus. Proteins placed by automatic annotation (unreviewed entries).

Sub-pathway: FAD from FMN
Step 1 of 1: FAD synthase (EC 2.7.7.2); riboflavin kinase (EC 2.7.1.26). Genes: SAMN05216362_101180 (A0A1H8Z2E8)
  FMN + ATP + H(+) = FAD + diphosphate [RHEA:17237]
  riboflavin + ATP = FMN + ADP + H(+) [RHEA:14357]

Pathway: FAD biosynthesis (cofactor biosynthesis) in Piscibacillus halophilus.
